EMBL GEMs Jeotgalicoccus halophilus CGMCC 1 8911: Glycine, serine and threonine metabolism
Organism: Jeotgalicoccus halophilus CGMCC 1 8911
4 reactions and 2 genes.
The model file names no subsystems; reactions are grouped by the subsystem or pathway that their identifiers have in BiGG, VMH, KEGG or MetaCyc, so a group may be only a fragment of its pathway.

- Betaine aldehyde + H2O + NAD+ -> Glycine betaine + 2 H+ + NADH in the cytosol. Betaine-aldehyde dehydrogenase (EC 1.2.1.8), no gene assigned.
- Glycine betaine + L-Homocysteine -> L-Methionine + N,N-Dimethylglycine in the cytosol. Betaine-homocysteine S-methyltransferase (EC 2.1.1.5), no gene assigned.
- FAD + H2O + N,N-Dimethylglycine <-> FADH2 + Formaldehyde + Sarcosine in the cytosol. DMGDH, no gene assigned.
- Glycine + H+ + Lipoylprotein -> CO2 + S Aminomethyldihydrolipoylprotein in the cytosol. Glycine-cleavage complex (EC 1.4.4.2), encoded by WP_092598602.1 and WP_092598605.1.